Path2Models BMID000000142517: Fluorobenzoate degradation
Organism: Gorilla gorilla gorilla
1 reaction and 1 gene.
The model assigns no subsystems; reactions are grouped by the KEGG pathway of their KEGG reaction, so a group may be only a fragment of its pathway. Arrows are two-way because the pipeline did not curate directions.

1. 4-fluoromuconolactone lactonohydrolase (MNXR60665_i), EC 3.1.1.45
   H2O + 4-Fluoromuconolactone ⇌ 2 H(+) + maleylacetate + fluoride  (intracellular)
   Genes: CMBL
   KEGG R08121